# Biotin metabolism - Nicoliella spurrieriana
KEGG pathway lbe00780
Organism: Nicoliella spurrieriana (Prokaryotes > Bacteria > Bacilli > Nicoliella)
Derived from the reference map by orthology, which does not show that the pathway is active here.
Class: Metabolism > Metabolism of cofactors and vitamins

Pimeloyl-ACP biosynthesis, BioC-BioH pathway, malonyl-ACP => pimeloyl-ACP (module M00572, partly present):
1) Malonyl-[acyl-carrier protein] => Malonyl-[acp] methyl ester. Reaction R09543. No gene is listed for this step.
2) Malonyl-[acp] methyl ester => 3-Ketoglutaryl-[acp] methyl ester. Malonyl-[acp] methyl ester + Malonyl-[acyl-carrier protein] <=> 3-Ketoglutaryl-[acp] methyl ester + CO2 + Acyl-carrier protein (R10115, EC 2.3.1.179). Catalysed by 3-oxoacyl-[acyl-carrier-protein] synthase II: fabF (MOO44_04590).
3) 3-Ketoglutaryl-[acp] methyl ester => 3-Hydroxyglutaryl-[acp] methyl ester. 3-Ketoglutaryl-[acp] methyl ester + NADPH + H+ <=> 3-Hydroxyglutaryl-[acp] methyl ester + NADP+ (R10116, EC 1.1.1.100). Catalysed by 3-oxoacyl-[acyl-carrier protein] reductase: fabG (MOO44_04545), MOO44_04630.
4) 3-Hydroxyglutaryl-[acp] methyl ester => Enoylglutaryl-[acp] methyl ester. 3-Hydroxyglutaryl-[acp] methyl ester <=> Enoylglutaryl-[acp] methyl ester + H2O (R10117, EC 4.2.1.59). Catalysed by 3-hydroxyacyl-[acyl-carrier-protein] dehydratase: MOO44_04555, fabZ (MOO44_04585).
5) Enoylglutaryl-[acp] methyl ester => Glutaryl-[acp] methyl ester. Enoylglutaryl-[acp] methyl ester + NADPH + H+ <=> Glutaryl-[acp] methyl ester + NADP+ (R10118, EC 1.3.1.10). Catalysed by enoyl-[acyl-carrier protein] reductase I: fabI (MOO44_04575).
6) Glutaryl-[acp] methyl ester => 3-Ketopimeloyl-[acp] methyl ester. Glutaryl-[acp] methyl ester + Malonyl-[acyl-carrier protein] <=> 3-Ketopimeloyl-[acp] methyl ester + CO2 + Acyl-carrier protein (R10119, EC 2.3.1.179). Catalysed by 3-oxoacyl-[acyl-carrier-protein] synthase II: fabF.
7) 3-Ketopimeloyl-[acp] methyl ester => 3-Hydroxypimeloyl-[acp] methyl ester. 3-Ketopimeloyl-[acp] methyl ester + NADPH + H+ <=> 3-Hydroxypimeloyl-[acp] methyl ester + NADP+ (R10120, EC 1.1.1.100). Catalysed by 3-oxoacyl-[acyl-carrier protein] reductase: fabG, MOO44_04630.
8) 3-Hydroxypimeloyl-[acp] methyl ester => Enoylpimeloyl-[acp] methyl ester. 3-Hydroxypimeloyl-[acp] methyl ester <=> Enoylpimeloyl-[acp] methyl ester + H2O (R10121, EC 4.2.1.59). Catalysed by 3-hydroxyacyl-[acyl-carrier-protein] dehydratase: MOO44_04555, fabZ.
9) Enoylpimeloyl-[acp] methyl ester => Pimeloyl-[acyl-carrier protein] methyl ester. Enoylpimeloyl-[acp] methyl ester + NADPH + H+ <=> Pimeloyl-[acyl-carrier protein] methyl ester + NADP+ (R10122, EC 1.3.1.10). Catalysed by enoyl-[acyl-carrier protein] reductase I: fabI.
10) Pimeloyl-[acyl-carrier protein] methyl ester => Pimeloyl-[acyl-carrier protein]. Reaction R09725. No gene is listed for this step.

Further reactions:
- Biotin => Biotinyl-5'-AMP. ATP + Biotin <=> Diphosphate + Biotinyl-5'-AMP (R01074, EC 6.3.4.15). Catalysed by BirA family transcriptional regulator, biotin operon repressor / biotin---[acetyl-CoA-carboxylase] ligase: MOO44_03250.
- Biotinyl-5'-AMP => Holo-[carboxylase]. Biotinyl-5'-AMP + Apo-[carboxylase] <=> AMP + Holo-[carboxylase] (R05145, EC 6.3.4.15). Catalysed by BirA family transcriptional regulator, biotin operon repressor / biotin---[acetyl-CoA-carboxylase] ligase: MOO44_03250.
